# Glycerolipid metabolism - Brucella abortus 2308
KEGG pathway bmf00561
Organism: Brucella abortus 2308 (Prokaryotes > Bacteria > Alphaproteobacteria > Brucella)
Genes are placed on KEGG's reference pathway by orthology. The organism may not use every step.
Class: Metabolism > Lipid metabolism

Reactions
1-Acyl-sn-glycerol 3-phosphate => Phosphatidate. Phosphatidate + CoA <=> 1-Acyl-sn-glycerol 3-phosphate + Acyl-CoA (R02241, EC 2.3.1.51). Catalysed by 1-acyl-sn-glycerol-3-phosphate acyltransferase: BAB1_1994.
Acyl phosphate + sn-Glycerol 3-phosphate => 1-Acyl-sn-glycerol 3-phosphate. Acyl phosphate + sn-Glycerol 3-phosphate <=> 1-Acyl-sn-glycerol 3-phosphate + Orthophosphate (R12241, EC 2.3.1.275). Catalysed by acyl phosphate:glycerol-3-phosphate acyltransferase: BAB2_0639.
1,2-Diacyl-sn-glycerol => Phosphatidate. ATP + 1,2-Diacyl-sn-glycerol <=> ADP + Phosphatidate (R02240, EC 2.7.1.107). Catalysed by diacylglycerol kinase (ATP): BAB1_1032.
D-Glyceraldehyde <=> D-Glycerate. D-Glyceraldehyde + NAD+ + H2O <=> D-Glycerate + NADH + H+ (R01752, EC 1.2.1.3). Catalysed by aldehyde dehydrogenase (NAD+): BAB2_0976, BAB2_0566.
D-Glycerate => 2-Phospho-D-glycerate. D-Glycerate + ATP <=> 2-Phospho-D-glycerate + ADP (R08572, EC 2.7.1.165). Catalysed by glycerate 2-kinase: BAB1_0384.
Acyl-[acyl-carrier protein] => Acyl phosphate. Acyl-[acyl-carrier protein] + Orthophosphate <=> Acyl phosphate + Acyl-carrier protein (R12240, EC 2.3.1.274). Catalysed by phosphate acyltransferase: plsX (BAB1_0797).
